Organism: Cohnella xylanilytica. Proteins placed by automatic annotation (unreviewed entries).

Sub-pathway: 5-aminolevulinate from L-glutamyl-tRNA(Glu)
Step 1 of 2: glutamyl-tRNA reductase (EC 1.2.1.70). Genes: hemA (H7B90_13295, A0A841U2N8)
  (S)-4-amino-5-oxopentanoate + tRNA(Glu) + NADP(+) = L-glutamyl-tRNA(Glu) + NADPH + H(+) [RHEA:12344]
Step 2 of 2: glutamate-1-semialdehyde 2,1-aminomutase (EC 5.4.3.8). Genes: hemL (H7B90_13260, A0A841U319), hemL (H7B90_22205, A0A841U829)
  (S)-4-amino-5-oxopentanoate = 5-aminolevulinate [RHEA:14265]

Sub-pathway: coproporphyrinogen-III from 5-aminolevulinate
Step 1 of 4: porphobilinogen synthase (EC 4.2.1.24). Genes: hemB (H7B90_13270, A0A841TVS1)
  2 5-aminolevulinate = porphobilinogen + 2 H2O + H(+) [RHEA:24064]
Step 4 of 4: uroporphyrinogen decarboxylase (EC 4.1.1.37). Genes: hemE (H7B90_04215, A0A841TUJ8)
  uroporphyrinogen III + 4 H(+) = coproporphyrinogen III + 4 CO2 [RHEA:19865]

Pathway: protoporphyrin-IX biosynthesis (porphyrin-containing compound metabolism) in Cohnella xylanilytica.
